GDP-alpha-D-mannose biosynthesis in Halothiobacillus diazotrophicus

Class: Nucleotide-sugar biosynthesis. Proteins placed by automatic annotation (unreviewed entries).

Sub-pathway: GDP-alpha-D-mannose from alpha-D-mannose 1-phosphate (GTP route)
Step 1 of 1: mannose-1-phosphate guanylyltransferase (EC 2.7.7.13). Genes: A9404_03630 (A0A191ZFD0)
  alpha-D-mannose 1-phosphate + GTP + H(+) = GDP-alpha-D-mannose + diphosphate [RHEA:15229]
